One subsystem of 28113.3 (emmamglass/ProbioticsAndWomensHealth), a genome-scale metabolic model of Prevotella heparinolytica: 14 reactions and 17 genes.
The model file names no subsystems; reactions are grouped by the subsystem or pathway that their identifiers have in BiGG, VMH, KEGG or MetaCyc, so a group may be only a fragment of its pathway.
The model names genes by KEGG entries, such as bhf:C3V43_11025. These are probably homologs, not this organism's own genes.

1. Udp-2,3-Diacylglucosamine Pyrophosphatase, EC 3.6.1.54
   H2O + UDP-2,3-bis(3-hydroxytetradecanoyl)glucosamine => 2 H+ + UMP + Lipid X  (cytosol)
   Genes: bhf:C3V43_11025

2. Udp-2,3-Bis(3-Hydroxytetradecanoyl)Glucosamine:2,3-Bis-(3-Hydroxytetradecanoyl)-Alpha-D-Glucosaminyl-1-Phosphate 2,3-Bis(3-Hydroxytetradecanoyl)-Glucosaminyltransferase, EC 2.4.1.182
   UDP-2,3-bis(3-hydroxytetradecanoyl)glucosamine + Lipid X <=> Lipid A disaccharide + UDP  (cytosol)
   Genes: bhf:C3V43_00530 or bacc:BRDCF_p905

3. Lipid-A 4'-Kinase, EC 2.7.1.130
   ATP + Lipid A disaccharide <=> ADP + H+ + Lipid IV(A)  (cytosol)
   Genes: bhf:C3V43_14185

4. Cmp-3-Deoxy-D-Manno-Oct-2-Ulosonate:Lipid Iva 3-Deoxy-D-Manno-Oct-2-Ulosonate Transferase, EC 2.4.99.12
   CMP-KDO + Lipid IV(A) <=> KDO-lipid IV(A) + CMP + H+  (cytosol)
   Genes: bhf:C3V43_06495 or hhl:Halha_2401

5. Atp:(Kdo)-Lipid Iva 3-Deoxy-Alpha-D-Manno-Oct-2-Ulopyranose 4-Phosphotransferase, EC 2.7.1.166
   KDO-lipid IV(A) + ATP <=> 4-O-Phospho-alpha-Kdo-(2->6)-lipid IVA + ADP + H+  (cytosol)
   Genes: pace:A6070_05095

6. Cmp-3-Deoxy-D-Manno-Oct-2-Ulosonate:(Kdo)-Lipid Iva 3-Deoxy-D-Manno-Oct-2-Ulosonate Transferase, EC 2.4.99.13
   CMP-KDO + KDO-lipid IV(A) <=> kdo2-lipid iva + CMP + H+  (cytosol)
   Genes: bhf:C3V43_06495 or hhl:Halha_2401

7. LAUROYLACYLTRAN-RXN, EC 2.3.1.-, 2.3.1.241
   Dodecanoyl-ACP + kdo2-lipid iva <=> Lauroyl-KDO2-lipid IV(A) + ACP  (cytosol)
   Genes: bhf:C3V43_00200

8. Endotoxin Synthesis (myristoyl transferase), EC 2.3.1.-
   kdo2-lipid a + ACP <=> Myristoyl-ACP + Lauroyl-KDO2-lipid IV(A)  (cytosol)
   Genes: btrh:F543_17070

9. (R)-3-Hydroxytetradecanoly-[Acyl-Carrier-Protein]:Udp-N-Acetyl-Glucosamine 3-O-(3-Hydroxytetradecanoyl)Transferase, EC 2.3.1.129
   HMA + UDP-N-acetylglucosamine + H+ <=> UDP-3-O-(beta-hydroxymyristoyl)-N-acetylglucosamine + ACP  (cytosol)
   Genes: bhf:C3V43_11870

10. LpxC deacetylase, EC 3.5.1.108
   H2O + UDP-3-O-(beta-hydroxymyristoyl)-N-acetylglucosamine <=> Acetate + UDP-3-O-(beta-hydroxymyristoyl)-D-glucosamine  (cytosol)
   Genes: bhf:C3V43_11875

11. (3R)-3-Hydroxymyristoyl-[Acyl-Carrier Protein]:Udp-3-O-[(3R)-3-Hydroxymyristoyl]-Alpha-D-Glucosamine N-Acetyltransferase, EC 2.3.1.191
   UDP-2,3-bis(3-hydroxytetradecanoyl)glucosamine + ACP <=> UDP-3-O-(beta-hydroxymyristoyl)-D-glucosamine + HMA  (cytosol)
   Genes: bhf:C3V43_11880

12. 2-Dehydro-3-deoxy-D-octonate-8-phosphate, EC 2.5.1.55, 4.1.2.16
   D-Arabinose5-phosphate + H2O + Phosphoenolpyruvate => Phosphate + 3-Deoxy-D-manno-octulosonate8-phosphate  (cytosol)
   Genes: bhf:C3V43_05420

13. 3-Deoxy-Manno-Octulosonate-8-Phosphatase, EC 3.1.3.45
   3-Deoxy-D-manno-octulosonate8-phosphate + H2O => KDO + Phosphate  (cytosol)
   Genes: era:ERE_05920 or bhf:C3V43_01605

14. CTP:3-deoxy-D-manno-octulosonate cytidylyltransferase, EC 2.7.7.38
   CTP + KDO => CMP-KDO + PPi + H+  (cytosol)
   Genes: bhf:C3V43_04385 or lyj:FKV23_08795

Genes: era:ERE_05920, bhf:C3V43_01605, bhf:C3V43_00530, bacc:BRDCF_p905, bhf:C3V43_00200, pace:A6070_05095, btrh:F543_17070, bhf:C3V43_06495, hhl:Halha_2401, bhf:C3V43_11025, bhf:C3V43_05420, bhf:C3V43_11870, bhf:C3V43_04385, lyj:FKV23_08795, bhf:C3V43_11880, bhf:C3V43_14185, bhf:C3V43_11875

Subsystem: Lipopolysaccharide biosynthesis